# ABC transporters - Streptococcus nidrosiense
KEGG pathway snid02010
Organism: Streptococcus nidrosiense (Prokaryotes > Bacteria > Bacilli > Streptococcus)
The steps and any description are KEGG's general ones. This genome's genes are matched to them by orthology.
Only part of this genome's gene assignments is listed here.
Class: Environmental Information Processing > Membrane transport

The ATP-binding cassette (ABC) transporters form one of the largest known protein families, and are widespread in bacteria, archaea, and eukaryotes. They couple ATP hydrolysis to active transport of a wide variety of substrates such as ions, sugars, lipids, sterols, peptides, proteins, and drugs. The structure of a prokaryotic ABC transporter usually consists of three components; typically two integral membrane proteins each having six transmembrane segments, two peripheral proteins that bind and hydrolyze ATP, and a periplasmic (or lipoprotein) substrate-binding protein. Many of the genes for the three components form operons as in fact observed in many bacterial and archaeal genomes. On the other hand, in a typical eukaryotic ABC transporter, the membrane spanning protein and the ATP-binding protein are fused, forming a multi-domain protein with the membrane-spanning domain (MSD) and the nucleotide-binding domain (NBD).

Interactions and regulation (reference wiring, genes placed by orthology):
- Orthophosphate is linked to the complex of pstA + pstC (relation type not given).
- Maltose/Maltodextrin is linked to ugpC (relation type not given).
- Galactose oligosaccharide/Cyclomaltodextrin/Maltodextrin is linked to ugpC (relation type not given).
- Melibiose/Raffinose/Isomaltotriose is linked to ugpC (relation type not given).
- Mannitol/D-Sorbitol is linked to ugpC (relation type not given).
- Sucrose/Maltose/alpha,alpha-Trehalose is linked to ugpC (relation type not given).
- Aldotetraouronic acid is linked to AAFQ93_02160 [lplA] (relation type not given).
- Oligopeptide is linked to the complex of oppC + AAFQ93_03525 [oppA]/AAFQ93_03530 [oppA]/AAFQ93_08665 [oppA] (relation type not given).
- Cellobiose is linked to ugpC (relation type not given).
- alpha-1,5-L-Arabinobiose/alpha-1,5-L-Arabinotriose/alpha-1,5-L-Arabinotetraose is linked to ugpC (relation type not given).
- Chitobiose is linked to ugpC (relation type not given).
- D-Glucose/D-Mannose is linked to ugpC (relation type not given).
- Adenosine/Inosine/Uridine is linked to the complex of AAFQ93_07895 [bmpA] + AAFQ93_07885 [nupB] (relation type not given).
- Zinc cation is linked to AAFQ93_01020 [znuA]/AAFQ93_07105 [znuA] (relation type not given).
- Manganese/Zinc cation is linked to AAFQ93_05005 [psaA] (relation type not given).
- Biotin is linked to AAFQ93_02025 [ecfT] (relation type not given).

Genes:
- pstC (AAFQ93_05515): phosphate transport system permease protein [K02037]
- pstA (AAFQ93_05520): phosphate transport system permease protein [K02038]
- AAFQ93_07895: BMP family protein [K07335]
- ftsX (AAFQ93_04885): cell division transport system permease protein [K09811]
- ftsE (AAFQ93_04880): cell division transport system ATP-binding protein [K09812]
- AAFQ93_01020: zinc ABC transporter substrate-binding protein AdcA [K09815]
- AAFQ93_07105: zinc ABC transporter substrate-binding protein [K09815]
- ugpC (AAFQ93_04980): multiple sugar transport system ATP-binding protein [K10112; EC 7.5.2.-]
- AAFQ93_02910: ABC transporter ATP-binding protein [K11050]
- comA (AAFQ93_01655): peptide cleavage/export ABC transporter ComA [K12292; EC 3.4.22.-]
- AAFQ93_03525: peptide ABC transporter substrate-binding protein [K15580]
- AAFQ93_03530: peptide ABC transporter substrate-binding protein [K15580]
- AAFQ93_08665: peptide ABC transporter substrate-binding protein [K15580]
- oppC (AAFQ93_00470): oligopeptide transport system permease protein [K15582]
- AAFQ93_02025: energy-coupling factor transporter transmembrane protein EcfT [K16785]
- AAFQ93_02160: ABC transporter substrate-binding protein [K17318]
- AAFQ93_04640: ABC transporter ATP-binding protein [K18887]
- AAFQ93_05005: metal ABC transporter substrate-binding protein [K19971]
- AAFQ93_07485: ABC transporter permease [K20460]
- AAFQ93_07885: ABC transporter permease [K23535]
